Organism: Chlamydomonas reinhardtii
Source: MapMan bin assignment (MapMan 3, JGI v5.5)

State transition (2):
CHLRE_12g483650v5, CHLRE_16g688526v5

MapMan bin: protein > postranslational modification;PS > lightreaction
Parent bin: protein > postranslational modification;PS
Child terms with annotated genes: protein > postranslational modification;PS > lightreaction > state transition (2)
